Glycogen biosynthesis in Labedaea rhizosphaerae

Class: Glycan biosynthesis. Proteins placed by automatic annotation (unreviewed entries).

Member: glucose-1-phosphate adenylyltransferase (EC 2.7.7.27). Genes: glgC (EV186_106209, A0A4R6S4Z7)
  alpha-D-glucose 1-phosphate + ATP + H(+) = ADP-alpha-D-glucose + diphosphate [RHEA:12120]
Member: maltokinase (EC 2.7.1.175). Genes: EV186_10821 (A0A4R6RXJ4)
  D-maltose + ATP = alpha-maltose 1-phosphate + ADP + H(+) [RHEA:31915]
Other members. Genes: glgB (EV186_10822, A0A4R6RXT7)
